Pathway: Lysine degradation - Leishmania braziliensis
KEGG pathway lbz00310
Organism: Leishmania braziliensis (Eukaryotes > Protists > Euglenozoa > Kinetoplasts)
Genes are placed on KEGG's reference pathway by orthology. The organism may not use every step.
Class: Metabolism > Amino acid metabolism

## Reactions
5-Oxopentanoate <=> Glutarate. 5-Oxopentanoate + NAD+ + H2O <=> Glutarate + NADH + H+ (R02401, EC 1.2.1.20). Catalysed by succinate-semialdehyde dehydrogenase / glutarate-semialdehyde dehydrogenase: LBRM_35_1950.
Crotonoyl-CoA => (S)-3-Hydroxybutanoyl-CoA. (S)-3-Hydroxybutanoyl-CoA <=> Crotonoyl-CoA + H2O (R03026, EC 4.2.1.17). Catalysed by enoyl-CoA hydratase: LBRM_29_2280.
(S)-3-Hydroxybutanoyl-CoA <=> Acetoacetyl-CoA. (S)-3-Hydroxybutanoyl-CoA + NAD+ <=> Acetoacetyl-CoA + NADH + H+ (R01975, EC 1.1.1.35). Catalysed by 3-hydroxyacyl-CoA dehydrogenase: LBRM_35_1270.
[Dihydrolipoyllysine-residue succinyltransferase] S-glutaryldihydrolipoyllysine => Glutaryl-CoA. Glutaryl-CoA + Enzyme N6-(dihydrolipoyl)lysine <=> CoA + [Dihydrolipoyllysine-residue succinyltransferase] S-glutaryldihydrolipoyllysine (R02571, EC 2.3.1.61). Catalysed by 2-oxoglutarate dehydrogenase E2 component (dihydrolipoamide succinyltransferase): LBRM_28_2620.
Enzyme N6-(dihydrolipoyl)lysine => Enzyme N6-(lipoyl)lysine. Enzyme N6-(dihydrolipoyl)lysine + NAD+ <=> Enzyme N6-(lipoyl)lysine + NADH + H+ (R07618, EC 1.8.1.4). Catalysed by dihydrolipoyl dehydrogenase: LBRM_31_0230, LBRM_31_2980, LBRM_31_2990, LBRM_32_3600.
4-Trimethylammoniobutanal => 4-Trimethylammoniobutanoate. 4-Trimethylammoniobutanal + NAD+ + H2O <=> 4-Trimethylammoniobutanoate + NADH + H+ (R03283, EC 1.2.1.3). Catalysed by aldehyde dehydrogenase (NAD+): LBRM_25_1100, LBRM_30_2880.
